superpathway of geranylgeranyldiphosphate biosynthesis I (via mevalonate)

Organism: Miscanthus sinensis
Source: MsinensisCyc enzyme list, placed on PMN pathways by enzyme name (computationally predicted pathway/genome database)

Steps:
[trans, trans-farnesyl diphosphate biosynthesis]
1. prenyl diphosphate <=> 3-methylbut-3-en-1-yl diphosphate (EC 5.3.3.2; IPPISOM-RXN)
   enzyme: isopentenyl-diphosphate Delta-isomerase, encoded by Misin07G522200, Misin08G321800, Misin04G313700, Misin03G288700, Misin17G140600, Misin16G140400
2. prenyl diphosphate + 3-methylbut-3-en-1-yl diphosphate => geranyl diphosphate + diphosphate (EC 2.5.1.1; GPPSYN-RXN)
   enzyme: geranyl diphosphate synthase, encoded by Misin04G333300, Misin03G312800
3. geranyl diphosphate + 3-methylbut-3-en-1-yl diphosphate => (2E,6E)-farnesyl diphosphate + diphosphate (EC 2.5.1.10; FPPSYN-RXN)
   enzyme: farnesyl diphosphate synthase, encoded by Misin11G240900, Misin16G219500, Misin12G257000, MisinT259600, Misin04G333300, Misin03G312800, Misin17G221800, Misin06G246500
   follows step 1
[geranylgeranyl diphosphate biosynthesis]
4. (2E,6E)-farnesyl diphosphate + 3-methylbut-3-en-1-yl diphosphate => geranylgeranyl diphosphate + diphosphate (EC 2.5.1.29; FARNESYLTRANSTRANSFERASE-RXN)
   enzyme: geranylgeranyl diphosphate synthase, encoded by Misin07G435900, Misin16G219500, Misin08G234300, Misin06G093800, MisinT259600, Misin05G089400, Misin04G333300, Misin03G312800, Misin17G221800, Misin06G246500, Misin17G256800
[mevalonate pathway I]
5. 2 acetyl-CoA <=> acetoacetyl-CoA + coenzyme A (EC 2.3.1.16, 2.3.1.9; ACETYL-COA-ACETYLTRANSFER-RXN)
   enzyme: acetyl-CoA acetyltransferase, encoded by Misin06G054100, Misin05G099500, Misin15G206200, Misin02G318900, Misin01G331400, Misin14G151800, Misin16G069900
6. acetoacetyl-CoA + H2O + acetyl-CoA => H+ + coenzyme A + (S)-3-hydroxy-3-methylglutaryl-CoA (EC 2.3.3.10; HYDROXYMETHYLGLUTARYL-COA-SYNTHASE-RXN)
   enzyme: hydroxymethyl glutaryl-CoA synthase, encoded by Misin11G259800, Misin07G253100, Misin02G486600, MisinT196900, Misin04G251900, Misin03G244700, Misin01G507500
7. 2 H+ + 2 NADPH + (S)-3-hydroxy-3-methylglutaryl-CoA <=> 2 NADP+ + coenzyme A + (R)-mevalonate (EC 1.1.1.34; 1.1.1.34-RXN)
   enzyme: hydroxymethylglutaryl-CoA reductase, encoded by Misin07G235200, Misin07G465900, Misin04G231700, Misin03G211200, Misin13G180300
8. (R)-mevalonate + ATP <=> H+ + (R)-5-phosphomevalonate + ADP (EC 2.7.1.36; MEVALONATE-KINASE-RXN)
   enzyme: mevalonate kinase, encoded by Misin08G010600, Misin19G188000, Misin09G088400, Misin07G013200
9. (R)-5-phosphomevalonate + ATP <=> (R)-mevalonate diphosphate + ADP (EC 2.7.4.2; PHOSPHOMEVALONATE-KINASE-RXN)
   enzyme: phosphomevalonate kinase, encoded by Misin02G394300, Misin01G414400
10. (R)-mevalonate diphosphate + ATP => phosphate + CO2 + 3-methylbut-3-en-1-yl diphosphate + ADP (EC 4.1.1.33; DIPHOSPHOMEVALONTE-DECARBOXYLASE-RXN)
   enzyme: diphosphomevalonate decarboxylase, encoded by Misin07G525800, Misin08G310400

Genes (46): Misin07G522200, Misin08G321800, Misin04G313700, Misin03G288700, Misin17G140600, Misin16G140400, Misin04G333300, Misin03G312800, Misin11G240900, Misin16G219500, Misin12G257000, MisinT259600, Misin17G221800, Misin06G246500, Misin07G435900, Misin08G234300, Misin06G093800, Misin05G089400, Misin17G256800, Misin06G054100, Misin05G099500, Misin15G206200, Misin02G318900, Misin01G331400, Misin14G151800, Misin16G069900, Misin11G259800, Misin07G253100, Misin02G486600, MisinT196900, Misin04G251900, Misin03G244700, Misin01G507500, Misin07G235200, Misin07G465900, Misin04G231700, Misin03G211200, Misin13G180300, Misin08G010600, Misin19G188000, Misin09G088400, Misin07G013200, Misin02G394300, Misin01G414400, Misin07G525800, Misin08G310400

Identifier: PWY-5910
Synonyms: GGPP biosynthesis
Pathway class: Diterpenoid Biosynthesis; Geranylgeranyl Diphosphate Biosynthesis
Sub-pathways: geranylgeranyl diphosphate biosynthesis; trans, trans-farnesyl diphosphate biosynthesis; mevalonate pathway I
Linked pathways: geranylgeranyl diphosphate -> geranylgeranyl diphosphate + a protein that ends with a CaaL sequence => a geranylgeranylated protein that ends with a CaaL sequence + diphosphate -> geranylgeranyl diphosphate + a protein that ends with a CaaL sequence => a geranylgeranylated protein that ends with a CaaL sequence + diphosphate
Evidence in the reference record: computational

Summary (from the reference record of this pathway):
Geranylgeranyl diphosphate (also known as geranylgeranyl pyrophosphate, or GGPP) is a crucial compound involved in the biosynthesis of a number of classes of metabolites and geranylgeranyl diphosphate is also used in posttranslational modifications of proteins (geranylgeranylation) which is important for membrane adhesion as well as the function of some proteins [PMID 11500541, 16183844]. In Arabidopsis, GGPP can be made in the cytosol, via mevalonate (depicted in this pathway), or in the plastid, via MEP, (shown in superpathway of geranylgeranyl diphosphate biosynthesis II (via MEP)). The GGPP made in these different locations has different fates. In plants, cytosolic GGPP is mainly used in the geranylgeranylation of proteins [PMID 12427975]. The GGPP synthesized in the plastids is an intermediate in the biosynthesis of essentail compounds such as chlorophylls, carotenoids, tocopherols, plastoquinones, and gibberellins [PMID 12427975], as well as a variety of secondary metabolites. GGPP may be synthesized from (2E,6E)-farnesyl diphosphate either by dedicated enzymes, such as the farnesyltranstransferase of Saccharomyces cerevisiae S288C, or by the action of polyprenyl transferases such as the solanesyl diphosphate synthase from Rhodobacter capsulatus or octaprenyl diphosphate synthase from Escherichia coli K12. It should be noted that the building blocks for (2E,6E)-farnesyl diphosphate are synthesized in different organisms by different pathways. While most eukaryotes and some bacteria use the mevalonate pathway I, most bacteria, as well as green algae utilize the methylerythritol phosphate pathway I (as described in the two superpathways superpathway of geranylgeranyldiphosphate biosynthesis I (via mevalonate) and superpathway of geranylgeranyl diphosphate biosynthesis II (via MEP)).
